A KEGG organism pathway
Organism: Salegentibacter sp. T436 (Prokaryotes > Bacteria > Bacteroidota > Salegentibacter)
Genes are placed on KEGG's reference pathway by orthology. The organism may not use every step.
Only part of this genome's gene assignments is listed here.

[Genes]
AO058_16495: DNA ligase [K01972; EC 6.5.1.2]
AO058_02480: DNA polymerase I [K02335; EC 2.7.7.7]
AO058_08415: ATP-dependent DNA helicase [K03657; EC 5.6.2.4]
AO058_08640: hypothetical protein [K03657; EC 5.6.2.4]
AO058_02980: transcription-repair coupling factor [K03723; EC 5.6.2.4]

Name of this pathway: Nucleotide excision repair - Salegentibacter sp. T436
KEGG pathway salt03420
Class: Genetic Information Processing > Replication and repair
